KBase model GCF_000092305.1: One carbon pool by folate
Organism: Methanocaldococcus infernus ME
3 reactions.
The model file names no subsystems; reactions are grouped by the subsystem or pathway that their identifiers have in BiGG, VMH, KEGG or MetaCyc, so a group may be only a fragment of its pathway.

1. 5,6,7,8-Tetrahydrofolate:NADP+ oxidoreductase (rxn00686_c0), EC 1.5.1.3
   NADPH + H+ + Dihydrofolate => NADP + Tetrahydrofolate  (cytosol)
   KEGG R00939

2. 10-formyltetrahydrofolate:NADP+ oxidoreductase (rxn00688_c0), EC 1.5.1.6
   NADPH + CO2 + H+ + Tetrahydrofolate => H2O + NADP + 10-Formyltetrahydrofolate  (cytosol)
   KEGG R00941

3. 5-methyltetrahydrofolate:NAD+ oxidoreductase (rxn04954_c0), EC 1.5.1.20
   NADH + H+ + 5-10-Methylenetetrahydrofolate => NAD + 5-Methyltetrahydrofolate  (cytosol)
   KEGG R07168